Organism: Drymodes brunneopygia. Proteins placed by automatic annotation (unreviewed entries).

Member: tetrahydrofolate synthase (EC 6.3.2.17). Genes: Fpgs (DRYBRU_R12978, A0A7L3K533)
  (6S)-5,6,7,8-tetrahydrofolyl-(gamma-L-Glu)(n) + L-glutamate + ATP = (6S)-5,6,7,8-tetrahydrofolyl-(gamma-L-Glu)(n+1) + ADP + phosphate + H(+) [RHEA:10580]

Pathway: tetrahydrofolylpolyglutamate biosynthesis (cofactor biosynthesis) in Drymodes brunneopygia.
